Organism: Hylia prasina. Proteins placed by automatic annotation (unreviewed entries).

Member: alkylglycerone-phosphate synthase (EC 2.5.1.26). Genes: Agps_2 (HYLPRA_R04987, A0A7K5WT13), Agps_0 (HYLPRA_R04985, A0A7K5WT82), Agps_1 (HYLPRA_R04986, A0A7K5WUT7)
  a long chain fatty alcohol + a 1-acylglycerone 3-phosphate = a 1-O-alkylglycerone 3-phosphate + a long-chain fatty acid + H(+) [RHEA:36171]

Pathway: ether lipid biosynthesis (glycerolipid metabolism) in Hylia prasina.
